Organism: Oryza sativa ssp. indica
Source: MapMan bin assignment (PLAZA 5.0)

Genes assigned to this bin (3):
- OsR498G0815299300.01
- OsR498G0408690200.01
- OsR498G0611911600.01

MapMan bin: Phytohormone action > brassinosteroid > perception and signal transduction > receptor complex > co-receptor protein kinase (BAK/SERK)
Identifier: 11.3.2.1.2
Parent bin: Phytohormone action > brassinosteroid > perception and signal transduction > receptor complex
